# Chromatin organisation > post-translational histone modification > histone phosphorylation > protein kinase (Haspin)

Organism: Chenopodium quinoa
Source: MapMan bin assignment (MapMan store resource 546)

Genes assigned to this bin (2):
- aur62000466-ra
- aur62006807-ra

Identifier: 12.3.3.3
Parent bin: Chromatin organisation > post-translational histone modification > histone phosphorylation
